Organism: Beta vulgaris
Source: MapMan bin assignment (PLAZA 5.0)

MnmA pathway (2):
EL10Ac4g10259, EL10Ac4g10275

GTPase (1):
EL10Ac1g01681

MapMan bin: RNA processing > organelle machinery > RNA modification > tRNA modification
Identifier: 16.11.3.1
Parent bin: RNA processing > organelle machinery > RNA modification
Child terms with annotated genes: RNA processing > organelle machinery > RNA modification > tRNA modification > MnmA pathway (2); RNA processing > organelle machinery > RNA modification > tRNA modification > GTPase (TrmE) (1)
